FAD biosynthesis in Bacillus safensis

Class: Cofactor biosynthesis. Proteins placed by automatic annotation (unreviewed entries).

Sub-pathway: FAD from FMN
Step 1 of 1: FAD synthase (EC 2.7.7.2); riboflavin kinase (EC 2.7.1.26). Genes: ribF (FX981_03731, A0A5C0WLB6)
  FMN + ATP + H(+) = FAD + diphosphate [RHEA:17237]
  riboflavin + ATP = FMN + ADP + H(+) [RHEA:14357]
